# Glyoxylate and dicarboxylate metabolism - Mycoplasmopsis agalactiae PG2
KEGG pathway maa00630
Organism: Mycoplasmopsis agalactiae PG2 (Prokaryotes > Bacteria > Mycoplasmatota > Mycoplasmopsis)
The steps and any description are KEGG's general ones. This genome's genes are matched to them by orthology.
Class: Metabolism > Carbohydrate metabolism

[Reactions]
  Glycine => L-Serine. 5,10-Methylenetetrahydrofolate + Glycine + H2O <=> Tetrahydrofolate + L-Serine (R00945, EC 2.1.2.1). Catalysed by glycine hydroxymethyltransferase: glyA (MAG0700).
  Glycine => Ammonia. Glycine + Tetrahydrofolate + NAD+ <=> 5,10-Methylenetetrahydrofolate + Ammonia + CO2 + NADH + H+ (R01221, EC 1.4.1.27). Catalysed by dihydrolipoyl dehydrogenase: pdhD (MAG0960).
